Pathway: Amino sugar and nucleotide sugar metabolism - Battus philenor (pipe-vine swallowtail)
KEGG pathway bphi00520
Organism: Battus philenor (pipe-vine swallowtail) (Eukaryotes > Animals > Insects > Lepidoptera)
Genes are placed on KEGG's reference pathway by orthology. The organism may not use every step.
Class: Metabolism > Glycan biosynthesis and metabolism

UDP-GlcNAc biosynthesis, eukaryotes, Fru-6P => UDP-GlcNAc (module M00892, complete in this genome):
(1) D-Fructose 6-phosphate => D-Glucosamine 6-phosphate. L-Glutamine + D-Fructose 6-phosphate <=> L-Glutamate + D-Glucosamine 6-phosphate (R00768, EC 2.6.1.16). Catalysed by glutamine---fructose-6-phosphate transaminase (isomerizing): 137929477.
(2) D-Glucosamine 6-phosphate => N-Acetyl-D-glucosamine 6-phosphate. Acetyl-CoA + D-Glucosamine 6-phosphate <=> CoA + N-Acetyl-D-glucosamine 6-phosphate (R02058, EC 2.3.1.4). Catalysed by glucosamine-phosphate N-acetyltransferase: Gnpnat (137920092).
(3) N-Acetyl-D-glucosamine 6-phosphate <=> N-Acetyl-alpha-D-glucosamine 1-phosphate (R08193, EC 5.4.2.3). Catalysed by phosphoacetylglucosamine mutase: nst (137925851).
(4) N-Acetyl-alpha-D-glucosamine 1-phosphate => UDP-N-acetyl-alpha-D-glucosamine. UTP + N-Acetyl-alpha-D-glucosamine 1-phosphate <=> Diphosphate + UDP-N-acetyl-alpha-D-glucosamine (R00416, EC 2.7.7.23). Catalysed by UDP-N-acetylglucosamine/UDP-N-acetylgalactosamine diphosphorylase: mmy (137927294).

UDP-Glc biosynthesis, Glc => UDP-Glc (module M00549, complete in this genome):
(1) alpha-D-Glucose => alpha-D-Glucose 6-phosphate. ATP + alpha-D-Glucose <=> ADP + alpha-D-Glucose 6-phosphate (R01786, EC 2.7.1.1). Catalysed by hexokinase: Hex-A (137918559), 137925172.
(2) alpha-D-Glucose 6-phosphate <=> D-Glucose 1-phosphate. D-Glucose 1-phosphate <=> alpha-D-Glucose 6-phosphate (R00959, EC 5.4.2.2). Catalysed by phosphoglucomutase: Pgm1 (137918688); phosphoglucomutase / phosphopentomutase: Pgm2a (137932702).
(3) D-Glucose 1-phosphate <=> UDP-glucose. UTP + D-Glucose 1-phosphate <=> Diphosphate + UDP-glucose (R00289, EC 2.7.7.9). Catalysed by UTP--glucose-1-phosphate uridylyltransferase: UGP (137920496).

GDP-Man biosynthesis, Man => GDP-Man (module M01015, complete in this genome):
(1) D-Mannose => D-Mannose 6-phosphate. ATP + D-Mannose <=> ADP + D-Mannose 6-phosphate (R01326, EC 2.7.1.1). Catalysed by hexokinase: Hex-A, 137925172.
(2) D-Mannose 6-phosphate <=> D-Mannose 1-phosphate (R01818, EC 5.4.2.8). Catalysed by phosphomannomutase: Pmm2 (137932047).
(3) D-Mannose 1-phosphate <=> GDP-mannose. GTP + D-Mannose 1-phosphate <=> Diphosphate + GDP-mannose (R00885, EC 2.7.7.13). Catalysed by mannose-1-phosphate guanylyltransferase: Gmppb (137920219), Gmppa (137925483).

UDP-Gal biosynthesis, Gal => UDP-Gal (module M00554, complete in this genome):
(1) alpha-D-Galactose => alpha-D-Galactose 1-phosphate. ATP + alpha-D-Galactose <=> ADP + alpha-D-Galactose 1-phosphate (R01092, EC 2.7.1.6). Catalysed by galactokinase: 137932154.
(2) alpha-D-Galactose 1-phosphate <=> UDP-alpha-D-galactose. UDP-glucose + alpha-D-Galactose 1-phosphate <=> D-Glucose 1-phosphate + UDP-alpha-D-galactose (R00955, EC 2.7.7.12). Catalysed by UDPglucose--hexose-1-phosphate uridylyltransferase: Galt (137927368).

UDP-Xyl/L-Ara biosynthesis, UDP-Glc => UDP-Xyl => UDP-L-Ala (module M00997, partly present):
(1) UDP-glucose => UDP-glucuronate. UDP-glucose + H2O + 2 NAD+ <=> UDP-glucuronate + 2 NADH + 2 H+ (R00286, EC 1.1.1.22). Catalysed by UDPglucose 6-dehydrogenase: sgl (137926211).
(2) UDP-glucuronate => UDP-D-xylose. UDP-glucuronate <=> UDP-D-xylose + CO2 (R01384, EC 4.1.1.35). Catalysed by UDP-glucuronate decarboxylase: Uxs (137929322).
(3) UDP-D-xylose <=> UDP-L-arabinose. Reaction R01473. No gene is listed for this step.

Further reactions:
* N-Acetyl-alpha-D-galactosamine 1-phosphate <=> UDP-N-acetyl-D-galactosamine. UTP + N-Acetyl-alpha-D-galactosamine 1-phosphate <=> Diphosphate + UDP-N-acetyl-D-galactosamine (R10183, EC 2.7.7.83). Catalysed by UDP-N-acetylglucosamine/UDP-N-acetylgalactosamine diphosphorylase: mmy.
* D-Fructose 6-phosphate <=> D-Mannose 6-phosphate. D-Mannose 6-phosphate <=> D-Fructose 6-phosphate (R00772, EC 5.3.1.8). Catalysed by mannose-6-phosphate isomerase: Mpi (137923340).
* UDP-glucose <=> UDP-alpha-D-galactose (R00291, EC 5.1.3.2). Catalysed by UDP-glucose 4-epimerase: 137921378, Gale (137925595).
* D-Glucosamine 6-phosphate => D-Fructose 6-phosphate. D-Glucosamine 6-phosphate + H2O <=> D-Fructose 6-phosphate + Ammonia (R00765, EC 3.5.99.6). Catalysed by glucosamine-6-phosphate deaminase: Oscillin (137923831).
* UDP-N-acetyl-alpha-D-glucosamine => Chitin. UDP-N-acetyl-alpha-D-glucosamine + Chitin <=> UDP + Chitin (R02335, EC 2.4.1.16). Catalysed by chitin synthase: kkv (137921927), 137922055.
* Chitin => N-Acetyl-D-glucosamine. Chitin + H2O <=> N-Acetyl-D-glucosamine + Chitin (R01206, EC 3.2.1.14). Catalysed by chitinase: Cht5 (137920404), 137923083, 137923084, 137923085, 137924564, ChiR1 (137930540), Cht7 (137932503), Cht11 (137933013), Cht6 (137933594).
* N-Acetyl-D-glucosamine 6-phosphate => D-Glucosamine 6-phosphate. N-Acetyl-D-glucosamine 6-phosphate + H2O <=> D-Glucosamine 6-phosphate + Acetate (R02059, EC 3.5.1.25). Catalysed by N-acetylglucosamine-6-phosphate deacetylase: 137928645.
* D-Glucosamine => D-Glucosamine 6-phosphate. ATP + D-Glucosamine <=> ADP + D-Glucosamine 6-phosphate (R01961, EC 2.7.1.1). Catalysed by hexokinase: Hex-A, 137925172.
* Chitin => Chitobiose. Chitin + H2O <=> Chitobiose + Chitin (R02334, EC 3.2.1.14). Catalysed by chitinase: Cht5, 137923083, 137923084, 137923085, 137924564, ChiR1, Cht7, Cht11, Cht6.
* Chitobiose => N-Acetyl-D-glucosamine. Chitobiose + H2O <=> 2 N-Acetyl-D-glucosamine (R00022, EC 3.2.1.52). Catalysed by hexosaminidase: Hexo2 (137919180), 137921803, Hexo1 (137932598).
* alpha-D-Glucose 6-phosphate <=> beta-D-Fructose 6-phosphate (R02740, EC 5.3.1.9). Catalysed by glucose-6-phosphate isomerase: Pgi (137925582).
* alpha-D-Glucose 6-phosphate <=> D-Fructose 6-phosphate (R13199, EC 5.3.1.9). Catalysed by glucose-6-phosphate isomerase: Pgi.
* D-Fructose => D-Fructose 6-phosphate. ATP + D-Fructose <=> ADP + D-Fructose 6-phosphate (R00760, EC 2.7.1.1). Catalysed by hexokinase: Hex-A, 137925172.
* N-Acetyl-D-galactosamine => N-Acetyl-alpha-D-galactosamine 1-phosphate. N-Acetyl-D-galactosamine + ATP <=> N-Acetyl-alpha-D-galactosamine 1-phosphate + ADP (R08967, EC 2.7.1.157). Catalysed by N-acetylgalactosamine kinase: Galk (137926503).

Modules complete in this genome:
* UDP-Glc biosynthesis, Glc => UDP-Glc (M00549)
* UDP-Gal biosynthesis, Gal => UDP-Gal (M00554)
* UDP-GlcNAc biosynthesis, eukaryotes, Fru-6P => UDP-GlcNAc (M00892)
* GDP-Man biosynthesis, Man => GDP-Man (M01015)
* GDP-Man biosynthesis, Fru-6P => GDP-Man (M01000)
